One subsystem of 131111.13 (emmamglass/Bacterial_Pathogens_GENRE_Database), a genome-scale metabolic model of Schaalia turicensis: 14 reactions and 10 genes.
The model file names no subsystems; reactions are grouped by the subsystem or pathway that their identifiers have in BiGG, VMH, KEGG or MetaCyc, so a group may be only a fragment of its pathway.
The model names genes by KEGG entries, such as glu:F0M17_12485. These are probably homologs, not this organism's own genes.

reaction | equation | compartment | EC | gene rule | PMID
Aminodeoxychorismate Synthase | Chorismate + L-Glutamine ⇌ ADC + L-Glutamate | cytosol | 2.6.1.85 | glu:F0M17_12485 or rha:RHA1_ro06665 | -
Folylpolyglutamate synthase | ATP + L-Glutamate + Tetrahydrofolate ⇌ THF-L-glutamate + ADP + Phosphate + H+ | cytosol | 6.3.2.17 | soo:FBF35_06185 | -
Tetrahydrofolyl-[Glu](n):L-glutamate gamma-ligase (ADP-forming) | ATP + L-Glutamate ⇌ ADP + Phosphate + THF-L-glutamate | cytosol | 6.3.2.17 | soo:FBF35_06185 | -
7,8-dihydrofolate synthetase | ATP + L-Glutamate + Dihydropteroate → Dihydrofolate + ADP + Phosphate + H+ | cytosol | 6.3.2.12, 6.3.2.17 | soo:FBF35_06185 | -
Molybdenum Cofactor Biosynthesis Protein 1 | H2O + GTP → 8-amino-2,12,12-trihydroxy-4,4a,5a,6,9,10,11,11a,12,12a-decahydro-[1,3,2]dioxaphosphinino[4',5':5,6]pyrano[3,2-g]pteridine 2-oxide + PPi + H+ | cytosol | 4.1.99.18 | mtuh:I917_06110 | -
Gtp 8,9-Hydrolase | H2O + GTP → Formamidopyrimidine nucleoside triphosphate + H+ | cytosol | 3.5.4.16 | fva:FV113G1_34140 or soo:FBF35_01585 | -
Formamidopyrimidine Nucleoside Triphosphate Amidohydrolase | H2O + Formamidopyrimidine nucleoside triphosphate ⇌ 2,5-Diaminopyrimidine nucleoside triphosphate + Formate + H+ | cytosol | 3.5.4.16 | fva:FV113G1_34140 or soo:FBF35_01585 | -
2,5-Diaminopyrimidine Nucleoside Triphosphate Mutase | 2,5-Diaminopyrimidine nucleoside triphosphate ⇌ 2,5-Diamino-6-(5'-triphosphoryl-3',4'-trihydroxy-2'-oxopentyl)- amino-4-oxopyrimidine | cytosol | 3.5.4.16 | fva:FV113G1_34140 or soo:FBF35_01585 | -
2-Amino-4-Hydroxy-6-(Erythro-1,2,3-Trihydroxypropyl) Dihydropteridine Triphosphate Hydrolase | 2,5-Diamino-6-(5'-triphosphoryl-3',4'-trihydroxy-2'-oxopentyl)- amino-4-oxopyrimidine → H2O + 7,8-Dihydroneopterin 3'-triphosphate | cytosol | 3.5.4.16 | fva:FV113G1_34140 or soo:FBF35_01585 | -
2-Amino-4-Hydroxy-6-(Erythro-1,2,3-Trihydroxypropyl) Dihydropteridine Triphosphate Phosphohydrolase (Alkaline Optimum) | 7,8-Dihydroneopterin 3'-triphosphate + 3 H2O → Dihydroneopterin + 3 Phosphate + 2 H+ | cytosol | 3.1.3.1 | llm:llmg_1854 | -
Dihydroneopterin Aldolase | Dihydroneopterin ⇌ Glycolaldehyde + 6-hydroxymethyl dihydropterin | cytosol | 4.1.2.25 | soo:FBF35_01595 | -
2-Amino-4-hydroxy-6-hydroxymethyl-7,8-dihydropteridine:4- | 6-hydroxymethyl dihydropterin + ABEE ⇌ H2O + Dihydropteroate | cytosol | 2.5.1.15 | soo:FBF35_01590 or ebc:C2U52_01340 | -
2-amino-4-hydroxy-6-hydroxymethyldihydropteridine diphosphokinase | ATP + 6-hydroxymethyl dihydropterin ⇌ AMP + 2 H+ + 2-Amino-4-hydroxy-6-hydroxymethyl-7-8-dihydropteridinediphosphate | cytosol | 2.7.6.3 | soo:FBF35_01595 | -
(2-amino-4-hydroxy-7,8-dihydropteridin-6-yl)methyl-diphosphate:4-aminobenzoate 2-amino-4-hydroxydihydropteridine-6-methenyltransferase | ABEE + 2-Amino-4-hydroxy-6-hydroxymethyl-7-8-dihydropteridinediphosphate → Dihydropteroate + PPi | cytosol | 2.5.1.15 | soo:FBF35_01590 or ebc:C2U52_01340 | -

Subsystem: Folate biosynthesis